shisonin biosynthesis

Organism: Mimulus guttatus
Source: MguttatusCyc enzyme list, placed on PMN pathways by enzyme name (computationally predicted pathway/genome database)

Reactions in order:
1. (E)-4-coumaroyl-CoA + cyanidin-3-O-β-D-glucoside => cyanidin 3-(p-coumaroyl)-glucoside + coenzyme A (EC 2.3.1.215; RXN-8204)
   enzyme: 4-coumaroyl-CoA:cyanidin-3-O-beta-D-glucoside-6''-O-acyltransferase, encoded by Migut.D01941, Migut.B01650
2. UDP-α-D-glucose + cyanidin 3-(p-coumaroyl)-glucoside => shisonin + UDP (EC 2.4.1; RXN-8205)
   no enzyme is linked to this step in the database
3. cyanidin-3-O-β-D-glucoside + UDP-α-D-glucose => cyanidin 3,5-di-O-β-D-glucoside + UDP (EC 2.4.1.298; RXN-8169)
   no enzyme is linked to this step in the database
4. (E)-4-coumaroyl-CoA + cyanidin 3,5-di-O-β-D-glucoside => shisonin + coenzyme A (EC 2.3.1; RXN-8170)
   enzyme: 4-coumaroyl-CoA:cyanidin-3,5-diglucoside-6''-O-acyltransferase, encoded by Migut.D01941, Migut.B01650
5. shisonin + malonyl-CoA => malonylshisonin + coenzyme A (EC 2.3.1.172; RXN-8171)
   no enzyme is linked to this step in the database
   follows step 2

Genes (2): Migut.D01941, Migut.B01650

Identifier: PWY-5284
Pathway class: Anthocyanin Biosynthesis
Expected taxonomic range: Magnoliopsida
Expected taxonomic range: Magnoliopsida
References: PMID 10066805, 11130659, 11809447, 12590125, 10845463, 12578391

Summary (from the reference record of this pathway):
General background: Acetylated anthocyanins have been identified in a wide variety of flowering plants contributing to the coloration of flowers [PMID 10066805] [PMID 10845463], UV protection and defense [PMID 11130659]. It has been found that anthocyanins exposed to UV irradiation are quite stable in neutral aqueous solutions supporting their biological role in blooming tissues under solar radiation. However, a change in pH or a decreasing number of molecular associations (e.g. acylation) causes the isomerization of the usually predominant E-isomers into their Z-configured counterparts which may affect their further conversion in the pathway. The color-stabilizing effect of acetylated anthocyanins has been investigated with regard to their possible usage as food colorants. Moreover, in dye-sensitized solar cells shisonin has been used as a coating pigment that contributes to light energy harvesting. Shisonin (this pathway), a mono-malonylated anthocyanin, has been found in high amounts in Labiatae. Together with the bi-malonylated anthocyanin salvianin (salvianin biosynthesis) shisonin constitutes a major flower pigment in that genus [PMID 11809447]. Both anthocyanins occur predominantly in different species, i.e. shisonin in Perilla [PMID 12590125] and salvianin in Salvia and share key enzymatic steps of their respective biosyntheses comprising glucosylation and aromatic and aliphatic acylation. About the pathway: Cyanidin 3-O-β-D-glucoside represents the starting compound that is 5-O-glucosylated [PMID 10066805] to yield cyanidin-3,5-diglucoside. The formation of shisonin, the precursor for the aliphatic acylation with malonyl-CoA to form malonylshisonin is carried out via 3-aromatic acylation with p-coumaric acid [PMID 10845463]. The exact biosynthetic route towards shisonin is still a matter of debate and the succession of 5-O-glucosylation and 3-O-acylation remains to be demonstrated. However, it has been experimentally verified that the involved enzymes, i.e. anthocyanin 5-O-glucosidase and anthocyanidin 3-aromatic acyltransferase, accept the various intermediates in both branches [PMID 10066805] Both enzymes, the 3-aromatic acyltransferase and the anthocyanin-5-O-glucoside-6'''-O-malonyltransferase [PMID 12578391] that produces malonylshisonin express high affinities towards both pelargonidin (salvianin biosynthesis) and cyanidin (shisonin biosynthesis) derived anthocyanidin intermediates forming the corresponding aromatic and aliphatic acylated compounds. Interestingly, metabolic profiling of two chemo-varietal forms of Perilla, a green and a red form, revealed that only the red form accumulates malonylshisonin. The occurrence of other primary and secondary metabolites had not been influenced indicating that specific genes encoding anthocyanin biosynthesis and regulatory proteins such as Myb and bHLH transcribtion factors account for the difference in anthocyanin production between those two anthocyanin-chemotypes of Perilla [PMID 12590125].
